MapMan bin: Multi-process regulation > phosphatidylinositol and inositol phosphate system > biosynthesis > myo-inositol-1-phosphate synthase (MIPS)
Species: Citrus clementina
Database: MapMan bin assignment (PLAZA 5.0)
Identifier: 27.5.1.3
Parent bin: Multi-process regulation > phosphatidylinositol and inositol phosphate system > biosynthesis

Genes assigned to this bin (1):
- LOC18035848 (inositol-3-phosphate synthase)
